Organism: Hordeum vulgare subsp. vulgare
Source: BarleyCyc enzyme list, placed on PMN pathways by enzyme name (computationally predicted pathway/genome database)

Steps:
1. H+ + nitrate + NADH => nitrite + H2O + NAD+ (EC 1.7.1.1)
   enzyme: nitrate reductase, encoded by HORVU.MOREX.r3.6HG0541410, HORVU.MOREX.r3.3HG0329500, HORVU.MOREX.r3.6HG0618720
2. nitrite + 6 reduced ferredoxin [iron-sulfur] cluster + 8 H+ => ammonium + 2 H2O + 6 oxidized ferredoxin [iron-sulfur] cluster (EC 1.7.7.1)
   enzyme: ferredoxin--nitrite reductase, encoded by HORVU.MOREX.r3.6HG0619730
3. ammonium + L-glutamate + ATP => H+ + L-glutamine + ADP + phosphate (EC 6.3.1.2)
   enzyme: glutamine synthetase, encoded by HORVU.MOREX.r3.4HG0395540, HORVU.MOREX.r3.6HG0549370, HORVU.MOREX.r3.1HG0039730, HORVU.MOREX.r3.4HG0337240, HORVU.MOREX.r3.6HG0613270, HORVU.MOREX.r3.2HG0202350

Genes (10): HORVU.MOREX.r3.6HG0541410, HORVU.MOREX.r3.3HG0329500, HORVU.MOREX.r3.6HG0618720, HORVU.MOREX.r3.6HG0619730, HORVU.MOREX.r3.4HG0395540, HORVU.MOREX.r3.6HG0549370, HORVU.MOREX.r3.1HG0039730, HORVU.MOREX.r3.4HG0337240, HORVU.MOREX.r3.6HG0613270, HORVU.MOREX.r3.2HG0202350

The pathway described above is: nitrate reduction II (assimilatory)

Identifier: PWY-381
Synonyms: nitrate assimilation
Pathway class: Nitrate Reduction
Evidence in the reference record: computational

Summary (from the reference record of this pathway):
In plants, nitrate is an important source of nitrogen. Nitrate assimilation begins with the uptake of nitrate from the soil by the root. Root epidermal and cortical cells are the first to actively transport nitrate into their cytosols. Nitrate then crosses the endodermis of the root and is released into the xylem. After long distance transport up the xylem, nitrate is again actively transported into the cells of the leaf. Once in the cell, nitrate can be stored in the vacuole (due to toxicity) or reduced to nitrite by the enzyme nitrate reductase (NR). Nitrite is transported into the chloroplast, where it is reduced to ammonia by nitrite reductase (NiR). The final step of the pathway is the incorporation of ammonia into glutamine by glutamine synthetase.
